Shoot (tiller) formation and regulation of tiller angle

Organism: Corchorus olitorius
Source: Plant Reactome R-COL-9924451; GO: gravitropism (GO:0009630)

Inferred computationally, by protein orthology, from the curated rice pathway; names of forms and residue numbers follow that pathway's proteins.

Parent pathway: Shoot gravitropism: development, growth, and architecture of shoot in response to gravity

Steps (the source gives no order):

Reaction 1: Transcription of LIC
Outputs: A0A1R3KDK8
Compartment: nucleoplasm
Follows, from another pathway: Phospho BZR/BES is dephosphorylated (in Brassinosteroid signaling)

Reaction 2: transcription of OsG1
Outputs: A0A1R3JV36
Compartment: nucleoplasm

Participating genes (2): A0A1R3JV36, A0A1R3KDK8